A KEGG organism pathway
Organism: Penaeus chinensis (fleshy prawn) (Eukaryotes > Animals > other Arthropods > Crustaceans)
Projected from a reference pathway through KEGG orthologs, so not all of it need apply to this organism.

[Genes]
125024672: 5S ribosomal RNA [K01981]
125024688: 5S ribosomal RNA [K01981]
125024689: 5S ribosomal RNA [K01981]
125024690: 5S ribosomal RNA [K01981]
125024691: 5S ribosomal RNA [K01981]
125024692: 5S ribosomal RNA [K01981]
125024693: 5S ribosomal RNA [K01981]
125024694: 5S ribosomal RNA [K01981]
125024695: 5S ribosomal RNA [K01981]
125024696: 5S ribosomal RNA [K01981]
125024697: 5S ribosomal RNA [K01981]
125024698: 5S ribosomal RNA [K01981]
125024699: 5S ribosomal RNA [K01981]
125024700: 5S ribosomal RNA [K01981]
125024701: 5S ribosomal RNA [K01981]
125024702: 5S ribosomal RNA [K01981]
125024703: 5S ribosomal RNA [K01981]
125024704: 5S ribosomal RNA [K01981]
125024705: 5S ribosomal RNA [K01981]
125024706: 5S ribosomal RNA [K01981]
125024708: 5S ribosomal RNA [K01981]
125024709: 5S ribosomal RNA [K01981]
125024710: 5S ribosomal RNA [K01981]
125024711: 5S ribosomal RNA [K01981]
125024712: 5S ribosomal RNA [K01981]
125024713: 5S ribosomal RNA [K01981]
125024714: 5S ribosomal RNA [K01981]
125024715: 5S ribosomal RNA [K01981]
125024716: 5S ribosomal RNA [K01981]
125024717: 5S ribosomal RNA [K01981]
125024718: 5S ribosomal RNA [K01981]
125024719: 5S ribosomal RNA [K01981]
125024720: 5S ribosomal RNA [K01981]
125024721: 5S ribosomal RNA [K01981]
125024722: 5S ribosomal RNA [K01981]
125024724: 5S ribosomal RNA [K01981]
125024725: 5S ribosomal RNA [K01981]
125024726: 5S ribosomal RNA [K01981]
125024727: 5S ribosomal RNA [K01981]
125024728: 5S ribosomal RNA [K01981]
125024729: 5S ribosomal RNA [K01981]
125024730: 5S ribosomal RNA [K01981]
125024731: 5S ribosomal RNA [K01981]
125024732: 5S ribosomal RNA [K01981]
125024733: 5S ribosomal RNA [K01981]
125024734: 5S ribosomal RNA [K01981]
125024735: 5S ribosomal RNA [K01981]
125024736: 5S ribosomal RNA [K01981]
125027646: 5S ribosomal RNA [K01981]
125027648: 5S ribosomal RNA [K01981]
125027649: 5S ribosomal RNA [K01981]
125030033: 5S ribosomal RNA [K01981]
125030039: 5S ribosomal RNA [K01981]
125030051: 5S ribosomal RNA [K01981]
125030063: 5S ribosomal RNA [K01981]
125030075: 5S ribosomal RNA [K01981]
125030086: 5S ribosomal RNA [K01981]
125030098: 5S ribosomal RNA [K01981]
125030110: 5S ribosomal RNA [K01981]
125030122: 5S ribosomal RNA [K01981]
125030134: 5S ribosomal RNA [K01981]
125030145: 5S ribosomal RNA [K01981]
125030151: 5S ribosomal RNA [K01981]
125030157: 5S ribosomal RNA [K01981]
125030168: 5S ribosomal RNA [K01981]
125030180: 5S ribosomal RNA [K01981]
125030188: 5S ribosomal RNA [K01981]
125030189: 5S ribosomal RNA [K01981]
125030190: 5S ribosomal RNA [K01981]
125030191: 5S ribosomal RNA [K01981]
125030192: 5S ribosomal RNA [K01981]
125030193: 5S ribosomal RNA [K01981]
125030194: 5S ribosomal RNA [K01981]
125030195: 5S ribosomal RNA [K01981]
125030196: 5S ribosomal RNA [K01981]
125030197: 5S ribosomal RNA [K01981]
125030198: 5S ribosomal RNA [K01981]
125030199: 5S ribosomal RNA [K01981]
125030206: 5S ribosomal RNA [K01981]
125030209: 5S ribosomal RNA [K01981]
125034340: 5S ribosomal RNA [K01981]
125034342: 5S ribosomal RNA [K01981]
125034343: 5S ribosomal RNA [K01981]
125034344: 5S ribosomal RNA [K01981]
125034345: 5S ribosomal RNA [K01981]
125034346: 5S ribosomal RNA [K01981]
125034347: 5S ribosomal RNA [K01981]
125034348: 5S ribosomal RNA [K01981]
125034349: 5S ribosomal RNA [K01981]
125034350: 5S ribosomal RNA [K01981]
125034351: 5S ribosomal RNA [K01981]
125034352: 5S ribosomal RNA [K01981]
125034353: 5S ribosomal RNA [K01981]
125034354: 5S ribosomal RNA [K01981]
125034355: 5S ribosomal RNA [K01981]
125034356: 5S ribosomal RNA [K01981]
125034358: 5S ribosomal RNA [K01981]
125034359: 5S ribosomal RNA [K01981]
125034360: 5S ribosomal RNA [K01981]
125034361: 5S ribosomal RNA [K01981]
125034364: 5S ribosomal RNA [K01981]
125034370: 5S ribosomal RNA [K01981]
125034375: 5S ribosomal RNA [K01981]
125035481: 5S ribosomal RNA [K01981]
125035488: 5S ribosomal RNA [K01981]
125035499: 5S ribosomal RNA [K01981]
125035500: 5S ribosomal RNA [K01981]
125035501: 5S ribosomal RNA [K01981]
125035502: 5S ribosomal RNA [K01981]
125035504: 5S ribosomal RNA [K01981]
125035505: 5S ribosomal RNA [K01981]
125035506: 5S ribosomal RNA [K01981]
125035507: 5S ribosomal RNA [K01981]
125035508: 5S ribosomal RNA [K01981]
125035509: 5S ribosomal RNA [K01981]
125035510: 5S ribosomal RNA [K01981]
125035511: 5S ribosomal RNA [K01981]
125035512: 5S ribosomal RNA [K01981]
125035513: 5S ribosomal RNA [K01981]
125035515: 5S ribosomal RNA [K01981]
125035516: 5S ribosomal RNA [K01981]
125035517: 5S ribosomal RNA [K01981]
125035518: 5S ribosomal RNA [K01981]
125035519: 5S ribosomal RNA [K01981]
125035520: 5S ribosomal RNA [K01981]
125035521: 5S ribosomal RNA [K01981]
125035522: 5S ribosomal RNA [K01981]
125035523: 5S ribosomal RNA [K01981]
125035524: 5S ribosomal RNA [K01981]
125035525: 5S ribosomal RNA [K01981]
125035526: 5S ribosomal RNA [K01981]
125035527: 5S ribosomal RNA [K01981]
125035531: 5S ribosomal RNA [K01981]
125035543: 5S ribosomal RNA [K01981]
125040988: 5S ribosomal RNA [K01981]
s-rRNA: s-rRNA [K26191]
l-rRNA: l-rRNA [K26192]
sta (125038216): 40S ribosomal protein SA-like [K02998]
RpS2 (125025014): 40S ribosomal protein S2 [K02981]
RpS3 (125044768): 40S ribosomal protein S3-like [K02985]
RpS3A (125036668): 40S ribosomal protein S3a-like [K02984]
RpS4 (125039616): 40S ribosomal protein S4-like [K02987]
125039485: 40S ribosomal protein S5 [K02989]
RpS6 (125032469): 40S ribosomal protein S6-like [K02991]
RpS7 (125036684): 40S ribosomal protein S7-like [K02993]
RpS8 (125047274): 40S ribosomal protein S8-like [K02995]
RpS9 (125027392): 40S ribosomal protein S9-like [K02997]
125047719: 40S ribosomal protein S10-like isoform X1 [K02947]
RpS11 (125045872): 40S ribosomal protein S11-like isoform X1 [K02949]
RpS12 (125043855): 40S ribosomal protein S12-like [K02951]
RpS13 (125042199): 40S ribosomal protein S13 [K02953]
125031186: 40S ribosomal protein S14 [K02955]
RpS15 (125041515): 40S ribosomal protein S15-like [K02958]
125032589: 40S ribosomal protein S15Aa [K02957]
RpS16 (125032980): 40S ribosomal protein S16 [K02960]
RpS17 (125044009): 40S ribosomal protein S17-like [K02962]
RpS18 (125044390): 40S ribosomal protein S18 isoform X1 [K02964]
125033515: 40S ribosomal protein S19-like [K02966]
RpS20 (125026371): 40S ribosomal protein S20-like isoform X1 [K02969]
RpS21 (125045132): 40S ribosomal protein S21-like [K02971]
RpS23 (125032753): 40S ribosomal protein S23 [K02973]
RpS24 (125033347): 40S ribosomal protein S24-like [K02974]
RpS25 (125043725): 40S ribosomal protein S25-like [K02975]
RpS26 (125036095): 40S ribosomal protein S26-like [K02976]
RpS27 (125044396): 40S ribosomal protein S27 isoform X1 [K02978]
125027969: FAU ubiquitin-like and ribosomal protein S30 [K02983]
125027988: FAU ubiquitin-like and ribosomal protein S30 [K02983]
125028005: FAU ubiquitin-like and ribosomal protein S30 [K02983]
125028152: FAU ubiquitin-like and ribosomal protein S30 [K02983]
125028718: FAU ubiquitin-like and ribosomal protein S30 [K02983]
125042644: FAU ubiquitin-like and ribosomal protein S30 isoform X1 [K02983]
Rack1 (125029704): receptor of activated protein C kinase 1-like [K14753]
mRpS2 (125031470): 28S ribosomal protein S2, mitochondrial-like isoform X1 [K02967]
mRpS5 (125039952): 28S ribosomal protein S5, mitochondrial-like [K02988]
mRpS6 (125039166): probable 28S ribosomal protein S6, mitochondrial [K02990]
mRpS7 (125036167): 28S ribosomal protein S7, mitochondrial-like [K02992]
mRpS9 (125036621): 28S ribosomal protein S9, mitochondrial-like [K02996]
mRpS10 (125027220): 28S ribosomal protein S10, mitochondrial-like [K02946]
mRpS11 (125048296): 28S ribosomal protein S11, mitochondrial-like [K02948]
mRpS14 (125027010): 28S ribosomal protein S14, mitochondrial-like [K02954]
bonsai (125036507): 28S ribosomal protein S15, mitochondrial-like [K02956]
mRpS16 (125030693): probable 28S ribosomal protein S16, mitochondrial [K02959]
mRpS17 (125028082): 28S ribosomal protein S17, mitochondrial-like [K02961]
mRpS18A (125029466): 28S ribosomal protein S18a, mitochondrial-like [K02963]
mRpS18C (125036488): 28S ribosomal protein S18c, mitochondrial-like [K02963]
mRpS21 (125046612): 28S ribosomal protein S21, mitochondrial-like [K02970]
mRpS18B (125034144): 28S ribosomal protein S18b, mitochondrial-like [K16174]
mRpS22 (125039002): 28S ribosomal protein S22, mitochondrial-like [K17401]
mRpS23 (125029094): 28S ribosomal protein S23, mitochondrial-like [K17402]
mRpS24 (125025802): 28S ribosomal protein S24, mitochondrial-like [K17403]
mRpS25 (125034114): probable 28S ribosomal protein S25, mitochondrial [K17404]
mRpS26 (125024929): probable 28S ribosomal protein S26, mitochondrial [K17405]
125045541: 28S ribosomal protein S27, mitochondrial-like [K17406]
mRpS28 (125033545): 28S ribosomal protein S28, mitochondrial-like [K17407]
mRpS29 (125029812): 28S ribosomal protein S29, mitochondrial-like [K17408]
mRpS30 (125034301): 28S ribosomal protein S30, mitochondrial-like [K17409]
mRpS31 (125031907): LOW QUALITY PROTEIN: 28S ribosomal protein S31, mitochondrial-like [K17410]
mRpS35 (125048047): 28S ribosomal protein S35, mitochondrial-like [K17413]
125028707: uncharacterized protein LOC125028707 [K16830]
125043818: protein PTCD3 homolog, mitochondrial-like [K17659]
RpL3 (125046733): 60S ribosomal protein L3-like isoform X1 [K02925]
RpL4 (125043543): 60S ribosomal protein L4-A-like [K02930]
RpL5 (125037356): 60S ribosomal protein L5-A-like [K02932]
125039212: 60S ribosomal protein L5-like [K02932]
125031781: uncharacterized protein LOC125031781 [K02934]
RpL6 (125047069): 60S ribosomal protein L6-like isoform X1 [K02934]
RpL7 (125037578): 60S ribosomal protein L7-like [K02937]
125046741: 60S ribosomal protein L7a-like [K02936]
125046776: 60S ribosomal protein L7a-like [K02936]
RpL8 (125035213): 60S ribosomal protein L8-like [K02938]
RpL9 (125044719): 60S ribosomal protein L9-like [K02940]
RpL10 (125042656): 60S ribosomal protein L10-like [K02866]
RpL10Ab (125025793): 60S ribosomal protein L10a-like [K02865]
125036523: 60S ribosomal protein L11-2-like [K02868]
125036734: 60S ribosomal protein L11-2-like [K02868]
125029508: 60S ribosomal protein L12-like [K02870]
125039503: 60S ribosomal protein L12-like isoform X1 [K02870]
RpL13 (125042697): 60S ribosomal protein L13-like isoform X1 [K02873]
RpL13A (125031939): 60S ribosomal protein L13a-like [K02872]
RpL14 (125033346): 60S ribosomal protein L14-like [K02875]
RpL15 (125039915): 60S ribosomal protein L15-like [K02877]
RpL17 (125028857): 60S ribosomal protein L17-like [K02880]
RpL18 (125027940): 60S ribosomal protein L18-like [K02883]
RpL18A (125036226): 60S ribosomal protein L18a-like [K02882]
RpL19 (125039106): 60S ribosomal protein L19-like [K02885]
RpL21 (125031052): 60S ribosomal protein L21-like [K02889]
RpL23 (125032103): 60S ribosomal protein L23 [K02894]
RpL23A (125043333): 60S ribosomal protein L23a-like [K02893]
RpL24 (125036725): 60S ribosomal protein L24-like [K02896]
RpL24-like (125039744): probable ribosome biogenesis protein RLP24 [K02896]
125037737: 60S ribosomal protein L26-like [K02898]
125037739: 60S ribosomal protein L26-like [K02898]
125038133: 60S ribosomal protein L26-like [K02898]
125038138: 60S ribosomal protein L26-like [K02898]
RpL27 (125043899): 60S ribosomal protein L27-like isoform X1 [K02901]
RpL27A (125039124): 60S ribosomal protein L27a-like [K02900]
RpL28 (125046762): 60S ribosomal protein L28-like [K02903]
RpL29 (125044478): 60S ribosomal protein L29-1-like [K02905]
RpL30 (125043882): 60S ribosomal protein L30-like [K02908]
RpL31 (125043831): 60S ribosomal protein L31-like isoform X1 [K02910]
RpL32 (125026638): 60S ribosomal protein L32-like isoform X1 [K02912]
125044625: 60S ribosomal protein L34-like [K02915]
RpL35 (125041673): 60S ribosomal protein L35-like [K02918]
RpL35A (125045070): 60S ribosomal protein L35a-like [K02917]
RpL37a (125038292): 60S ribosomal protein L37-like [K02922]
RpL37A (125033398): 60S ribosomal protein L37a-like [K02921]
RpL40 (125044444): ubiquitin [K02927]
RpL36A (125033323): 60S ribosomal protein L44-like isoform X1 [K02929]
RpLP0 (125044303): 60S acidic ribosomal protein P0-like [K02941]
RpLP1 (125027536): 60S acidic ribosomal protein P1-like [K02942]
125025978: 60S acidic ribosomal protein P2-like [K02943]
125031455: 60S acidic ribosomal protein P2-like [K02943]
mRpL1 (125044248): 39S ribosomal protein L1, mitochondrial-like [K02863]
mRpL3 (125042512): 39S ribosomal protein L3, mitochondrial-like [K02906]
mRpL4 (125047851): 39S ribosomal protein L4, mitochondrial-like isoform X1 [K02926]
mRpL9 (125038763): 39S ribosomal protein L9, mitochondrial-like [K02939]
mRpL10 (125043814): 39S ribosomal protein L10, mitochondrial-like [K02864]
mRpL11 (125028937): 39S ribosomal protein L11, mitochondrial-like [K02867]
mRpL12 (125038176): 39S ribosomal protein L12, mitochondrial-like [K02935]
mRpL13 (125045529): 39S ribosomal protein L13, mitochondrial-like [K02871]
mRpL14 (125045525): 39S ribosomal protein L14, mitochondrial-like [K02874]
mRpL15 (125046040): 39S ribosomal protein L15, mitochondrial-like [K02876]
mRpL17 (125028076): 39S ribosomal protein L17, mitochondrial-like [K02879]
mRpL18 (125042715): 39S ribosomal protein L18, mitochondrial-like [K02881]
mRpL19 (125025726): 39S ribosomal protein L19, mitochondrial-like [K02884]
mRpL20 (125041414): 39S ribosomal protein L20, mitochondrial-like [K02887]
mRpL21 (125032334): 39S ribosomal protein L21, mitochondrial-like [K02888]
mRpL22 (125035194): 39S ribosomal protein L22, mitochondrial-like [K02890]
mRpL23 (125047512): 39S ribosomal protein L23, mitochondrial-like [K02892]
mRpL24 (125030757): probable 39S ribosomal protein L24, mitochondrial [K02895]
mRpL27 (125028138): 50S ribosomal protein L27-like [K02899]
mRpL28 (125047203): 39S ribosomal protein L28, mitochondrial-like [K02902]
mRpL30 (125045021): 39S ribosomal protein L30, mitochondrial-like [K02907]
mRpL32 (125040895): 39S ribosomal protein L32, mitochondrial-like isoform X1 [K02911]
mRpL34 (125024994): uncharacterized protein LOC125024994 [K02914]
mRpL35 (125044598): 39S ribosomal protein L35, mitochondrial-like [K02916]
mRpL36 (125045003): 39S ribosomal protein L36, mitochondrial-like [K02919]
mRpL37 (125034125): 39S ribosomal protein L37, mitochondrial-like [K17418]
mRpL38 (125027165): LOW QUALITY PROTEIN: 39S ribosomal protein L38, mitochondrial-like [K17419]
mRpL39 (125034836): 39S ribosomal protein L39, mitochondrial-like [K17420]
mRpL40 (125028072): 39S ribosomal protein L40, mitochondrial-like [K17421]
mRpL41 (125047021): 39S ribosomal protein L41, mitochondrial-like [K17422]
mRpL42 (125046817): 39S ribosomal protein L42, mitochondrial-like [K17423]
mRpL43 (125045571): 39S ribosomal protein L43, mitochondrial-like [K17424]
mRpL44 (125048177): 39S ribosomal protein L44, mitochondrial-like [K17425; EC 3.1.26.-]
mRpL46 (125026417): 39S ribosomal protein L46, mitochondrial-like [K17427]
mRpL47 (125047929): 39S ribosomal protein L47, mitochondrial-like [K17428]
mRpL48 (125037387): 39S ribosomal protein L48, mitochondrial-like [K17429]
mRpL49 (125032333): 39S ribosomal protein L49, mitochondrial-like [K17430]
mRpL50 (125036527): uncharacterized protein LOC125036527 isoform X1 [K17431]
mRpL51 (125034055): 39S ribosomal protein L51, mitochondrial-like [K17432]
mRpL52 (125028177): 39S ribosomal protein L52, mitochondrial-like [K17433]
mRpL53 (125040722): 39S ribosomal protein L53, mitochondrial-like [K17434]
mRpL54 (125031150): 39S ribosomal protein L54, mitochondrial-like [K17435]
mRpL55 (125037495): 39S ribosomal protein L55, mitochondrial-like [K17436]
125024873: ribosomal protein 63, mitochondrial-like [K29076]
125043956: peptidyl-tRNA hydrolase ICT1, mitochondrial-like [K15033; EC 3.1.1.29]
CRIF (125030845): growth arrest and DNA damage-inducible proteins-interacting protein 1-like [K29077]

This pathway is Ribosome - Penaeus chinensis (fleshy prawn).
KEGG pathway pchn03010
Class: Genetic Information Processing > Translation
